A KEGG organism pathway
Organism: Alternaria alternata (Eukaryotes > Fungi > Ascomycetes > Dothideomycetes)
Derived from the reference map by orthology, which does not show that the pathway is active here.

Reaction sequence 1:
Step 1: L-Glutamate => N-Acetyl-L-glutamate. Acetyl-CoA + L-Glutamate <=> CoA + N-Acetyl-L-glutamate (R00259, EC 2.3.1.1). Catalysed by amino-acid N-acetyltransferase: CC77DRAFT_1016965; glutamate N-acetyltransferase / amino-acid N-acetyltransferase: CC77DRAFT_860390.
Step 2: N-Acetyl-L-glutamate => N-Acetyl-L-glutamate 5-phosphate. ATP + N-Acetyl-L-glutamate <=> ADP + N-Acetyl-L-glutamate 5-phosphate (R02649, EC 2.7.2.8). Catalysed by N-acetyl-gamma-glutamyl-phosphate reductase / acetylglutamate kinase: CC77DRAFT_1044017.
Step 3: N-Acetyl-L-glutamate 5-phosphate => N-Acetyl-L-glutamate 5-semialdehyde. N-Acetyl-L-glutamate 5-semialdehyde + Orthophosphate + NADP+ <=> N-Acetyl-L-glutamate 5-phosphate + NADPH + H+ (R03443, EC 1.2.1.38). Catalysed by N-acetyl-gamma-glutamyl-phosphate reductase / acetylglutamate kinase: CC77DRAFT_1044017.
Step 4: N-Acetyl-L-glutamate 5-semialdehyde => N-Acetylornithine. N-Acetylornithine + 2-Oxoglutarate <=> N-Acetyl-L-glutamate 5-semialdehyde + L-Glutamate (R02283, EC 2.6.1.11). Catalysed by acetylornithine aminotransferase: CC77DRAFT_980399.
Step 5: N-Acetylornithine => L-Ornithine. N-Acetylornithine + H2O <=> Acetate + L-Ornithine (R00669, EC 3.5.1.16). Catalysed by acetylornithine deacetylase: CC77DRAFT_1019814, CC77DRAFT_544456. Alternatively: N-Acetylornithine + L-Glutamate <=> L-Ornithine + N-Acetyl-L-glutamate (R02282, EC 2.3.1.35). Catalysed by glutamate N-acetyltransferase / amino-acid N-acetyltransferase: CC77DRAFT_860390.

Reaction sequence 2:
Step 1: Carbamoyl phosphate + L-Ornithine => L-Citrulline. Carbamoyl phosphate + L-Ornithine <=> Orthophosphate + L-Citrulline (R01398, EC 2.1.3.3). Catalysed by ornithine carbamoyltransferase: CC77DRAFT_940672.
Step 2: L-Citrulline + L-Aspartate => N-(L-Arginino)succinate. ATP + L-Citrulline + L-Aspartate <=> AMP + Diphosphate + N-(L-Arginino)succinate (R01954, EC 6.3.4.5). Catalysed by argininosuccinate synthase: CC77DRAFT_1032761.
Step 3: N-(L-Arginino)succinate => L-Arginine + Fumarate. N-(L-Arginino)succinate <=> Fumarate + L-Arginine (R01086, EC 4.3.2.1). Catalysed by argininosuccinate lyase: CC77DRAFT_926990.

Reaction sequence 3 (genes listed for only part of it):
Step 1: Ammonia => L-Glutamine. ATP + L-Glutamate + Ammonia <=> ADP + Orthophosphate + L-Glutamine (R00253, EC 6.3.1.2). Catalysed by glutamine synthetase: CC77DRAFT_1021711, CC77DRAFT_926595.
Step 2: L-Glutamine => Carbamoyl phosphate. 2 ATP + L-Glutamine + HCO3- + H2O <=> 2 ADP + Orthophosphate + L-Glutamate + Carbamoyl phosphate (R00575, EC 6.3.5.5). Catalysed by carbamoyl-phosphate synthase large subunit: CC77DRAFT_1024496; carbamoyl-phosphate synthase / aspartate carbamoyltransferase: CC77DRAFT_989762.
Step 3: Carbamoyl phosphate => L-Citrulline. Reaction R01398 (CC77DRAFT_940672), as in step 1 of reaction sequence 2.
Step 4: L-Citrulline => N-(L-Arginino)succinate. Reaction R01954 (CC77DRAFT_1032761), as in step 2 of reaction sequence 2.
Step 5: N-(L-Arginino)succinate => L-Arginine. Reaction R01086 (CC77DRAFT_926990), as in step 3 of reaction sequence 2.
Step 6: L-Arginine => CO2 + Ammonia. Reaction R13308. No gene is listed for this step.

Further reactions:
N-Acetyl-L-citrulline => L-Citrulline. N-Acetyl-L-citrulline + H2O <=> Acetate + L-Citrulline (R09107, EC 3.5.1.16). Catalysed by acetylornithine deacetylase: CC77DRAFT_1019814, CC77DRAFT_544456.
L-Arginine => L-Ornithine + Urea. L-Arginine + H2O <=> L-Ornithine + Urea (R00551, EC 3.5.3.1). Catalysed by arginase: CC77DRAFT_1021687, CC77DRAFT_1025180, CC77DRAFT_630020.
L-Glutamate <=> Ammonia. L-Glutamate + NAD+ + H2O <=> 2-Oxoglutarate + Ammonia + NADH + H+ (R00243, EC 1.4.1.2). Catalysed by glutamate dehydrogenase: CC77DRAFT_938842.
L-Glutamate <=> Ammonia. L-Glutamate + NADP+ + H2O <=> 2-Oxoglutarate + Ammonia + NADPH + H+ (R00248, EC 1.4.1.4). Catalysed by glutamate dehydrogenase (NADP+): CC77DRAFT_1022320.
L-Glutamine => Ammonia. L-Glutamine + H2O <=> L-Glutamate + Ammonia (R00256, EC 6.3.5.5). Catalysed by carbamoyl-phosphate synthase large subunit: CC77DRAFT_1024496; carbamoyl-phosphate synthase / aspartate carbamoyltransferase: CC77DRAFT_989762.
Urea <=> Urea-1-carboxylate. ATP + Urea + HCO3- <=> ADP + Orthophosphate + Urea-1-carboxylate (R00774, EC 6.3.4.6). Catalysed by urea/guanidine carboxylase: CC77DRAFT_1015492.
Urea => Ammonia + HCO3-. Urea + 2 H2O <=> HCO3- + 2 Ammonia (R13420, EC 3.5.1.5). Catalysed by urease: CC77DRAFT_408401.
2-Oxoglutarate => L-Glutamate. L-Alanine + 2-Oxoglutarate <=> Pyruvate + L-Glutamate (R00258, EC 2.6.1.2). Catalysed by alanine transaminase: CC77DRAFT_939218.
2-Oxoglutarate => L-Glutamate. L-Aspartate + 2-Oxoglutarate <=> Oxaloacetate + L-Glutamate (R00355, EC 2.6.1.1). Catalysed by aspartate aminotransferase, cytoplasmic: CC77DRAFT_629950; aspartate aminotransferase, mitochondrial: CC77DRAFT_1066078.

The pathway described above: Arginine biosynthesis - Alternaria alternata
KEGG pathway aalt00220
Class: Metabolism > Amino acid metabolism

Modules complete in this genome:
Ornithine biosynthesis, glutamate => ornithine (M00028)
Arginine biosynthesis, ornithine => arginine (M00844)
